Hypericibacter-adhaerens (paromita98/RECONSTRUCTION-OF-GENOME-SCALE-METABOLIC-MODEL): D-phenylglycine degradation
Organism: Hypericibacter adhaerens
9 reactions and 25 genes.

1. benzoylformate carboxy-lyase (benzaldehyde-forming), EC 4.1.1.7
   H+ + Benzoylformate => CO2 + Benzaldehyde  (cytosol)

2. Benzaldehyde:NAD+ oxidoreductase, EC 1.2.1.29
   H2O + NAD + Benzaldehyde <=> 2 H+ + NADH + Benzoate  (cytosol)
   Genes: NZ_CP042582_1_1089414_1090832 or NZ_CP042582_1_1991509_1992978 or NZ_CP042582_1_2425892_2427355 or NZ_CP042582_1_2951513_2950020 or NZ_CP042582_1_2965782_2967065 or NZ_CP042582_1_3060313_3058838 or NZ_CP042582_1_3361461_3360064 or NZ_CP042582_1_4032008_4030560 or NZ_CP042582_1_4076537_4075089 or NZ_CP042582_1_4664084_4662636 or NZ_CP042582_1_5062143_5063585 or NZ_CP042582_1_5118414_5119880 or NZ_CP042582_1_5321976_5320555 or NZ_CP042582_1_5355824_5357293 or NZ_CP042582_1_714596_713151 or NZ_CP042582_1_716219_714801 or NZ_CP042582_1_722173_720722

3. D-4-Hydroxyphenylglycine:2-oxoglutarate aminotransferase, EC 2.6.1.72
   2-Oxoglutarate + D-4-Hydroxyphenylglycine <=> L-Glutamate + 4-Hydroxybenzoylformate  (cytosol)

4. 4-Hydroxybenzoylformate carboxy-lyase, EC 4.1.1.7
   H+ + 4-Hydroxybenzoylformate => CO2 + p-Hydroxybenzaldehyde  (cytosol)

5. 4-hydroxybenzaldehyde:NAD+ oxidoreductase, EC 1.2.1.28
   H2O + NAD + p-Hydroxybenzaldehyde <=> 2 H+ + NADH + 4-Hydroxybenzoate  (cytosol)
   Genes: NZ_CP042582_1_1089426_1090826 or NZ_CP042582_1_1991509_1992978 or NZ_CP042582_1_2425901_2427379 or NZ_CP042582_1_2951459_2949939 or NZ_CP042582_1_2965602_2967047 or NZ_CP042582_1_3361467_3360052 or NZ_CP042582_1_4032008_4030560 or NZ_CP042582_1_4076537_4075089 or NZ_CP042582_1_5062158_5063603 or NZ_CP042582_1_5355824_5357293 or NZ_CP042582_1_714560_713142 or NZ_CP042582_1_716219_714801

6. p-Methylbenzaldehyde:NADP+ oxidoreductase, EC 1.2.1.28
   H2O + NADP + p-Tolualdehyde <=> 2 H+ + NADPH + Toluate  (cytosol)
   Genes: NZ_CP042582_1_1089426_1090826 or NZ_CP042582_1_1793928_1795355 or NZ_CP042582_1_1991509_1992978 or NZ_CP042582_1_2425901_2427379 or NZ_CP042582_1_2951459_2949939 or NZ_CP042582_1_2965602_2967047 or NZ_CP042582_1_4032008_4030560 or NZ_CP042582_1_5062158_5063603 or NZ_CP042582_1_5321976_5320555 or NZ_CP042582_1_722173_720722

7. rxn03934, EC 1.2.1.28
   H2O + NADP + o-Tolualdehyde <=> 2 H+ + NADPH + o-Toluate  (cytosol)
   Genes: NZ_CP042582_1_1089426_1090826 or NZ_CP042582_1_1793928_1795355 or NZ_CP042582_1_1991509_1992978 or NZ_CP042582_1_2425901_2427379 or NZ_CP042582_1_2951459_2949939 or NZ_CP042582_1_2965602_2967047 or NZ_CP042582_1_4032008_4030560 or NZ_CP042582_1_5062158_5063603 or NZ_CP042582_1_5321976_5320555 or NZ_CP042582_1_722173_720722

8. rxn03935, EC 1.2.1.28
   H2O + NADP + m-Tolualdehyde <=> 2 H+ + NADPH + m-toluate  (cytosol)
   Genes: NZ_CP042582_1_1089426_1090826 or NZ_CP042582_1_1793928_1795355 or NZ_CP042582_1_1991509_1992978 or NZ_CP042582_1_2425901_2427379 or NZ_CP042582_1_2951459_2949939 or NZ_CP042582_1_2965602_2967047 or NZ_CP042582_1_4032008_4030560 or NZ_CP042582_1_5062158_5063603 or NZ_CP042582_1_5321976_5320555 or NZ_CP042582_1_722173_720722

9. 3-hydroxybenzaldehyde:NAD+ oxidoreductase, EC 1.2.1.28
   H2O + NAD + 3-Hydroxybenzaldehyde <=> 2 H+ + NADH + 3-Hydroxybenzoate  (cytosol)
   Genes: NZ_CP042582_1_1089426_1090826 or NZ_CP042582_1_1991509_1992978 or NZ_CP042582_1_2425901_2427379 or NZ_CP042582_1_2951459_2949939 or NZ_CP042582_1_2965602_2967047 or NZ_CP042582_1_3361467_3360052 or NZ_CP042582_1_4032008_4030560 or NZ_CP042582_1_4076537_4075089 or NZ_CP042582_1_5062158_5063603 or NZ_CP042582_1_5355824_5357293 or NZ_CP042582_1_714560_713142 or NZ_CP042582_1_716219_714801

Genes: NZ_CP042582_1_1089426_1090826, NZ_CP042582_1_1991509_1992978, NZ_CP042582_1_2425901_2427379, NZ_CP042582_1_2951459_2949939, NZ_CP042582_1_2965602_2967047, NZ_CP042582_1_3361467_3360052, NZ_CP042582_1_4032008_4030560, NZ_CP042582_1_4076537_4075089, NZ_CP042582_1_5062158_5063603, NZ_CP042582_1_5355824_5357293, NZ_CP042582_1_714560_713142, NZ_CP042582_1_716219_714801, NZ_CP042582_1_1089414_1090832, NZ_CP042582_1_2425892_2427355, NZ_CP042582_1_2951513_2950020, NZ_CP042582_1_2965782_2967065, NZ_CP042582_1_3060313_3058838, NZ_CP042582_1_3361461_3360064, NZ_CP042582_1_4664084_4662636, NZ_CP042582_1_5062143_5063585, NZ_CP042582_1_5118414_5119880, NZ_CP042582_1_5321976_5320555, NZ_CP042582_1_714596_713151, NZ_CP042582_1_722173_720722, NZ_CP042582_1_1793928_1795355